Organism: Oryza glaberrima

Inferred computationally, by protein orthology, from the curated rice pathway; names of forms and residue numbers follow that pathway's proteins.

Steps (the source gives no order):

Reaction 1: trans-zeatin+UDP-D-glucose->trans-zeatin-7-N-glucoside+UDP
trans-zeatin + UDP-Glc → trans-zeatin-7-N-glucoside + UDP
Compartment: cytosol
Where:
  UDP-Glc = UDP-alpha-D-glucose(2-)

Reaction 2: dihydrozeatin+UDP-D-glucose->dihydrozeatin-7-N-dihydrozeatin+UDP
dihydrozeatin + UDP-Glc → dihydrozeatin-7-N-dihydrozeatin + UDP
Compartment: cytosol

Reaction 3: isopentenyladenine+UDP-D-glucose->isopentenyladenine-7-N-glucoside+UDP
isopentenyladenine + UDP-Glc → isopentenyladenine-7-N-glucoside + UDP
Compartment: cytosol
Where:
  isopentenyladenine = N(6)-dimethylallyladenine

Reaction 4: benzyladenine+UDP-D-glucose->benzyladenine-7-N-glucoside+UDP
benzyladenine + UDP-Glc → benzyladenine-7-N-glucoside + UDP
Compartment: cytosol
Where:
  benzyladenine = N-benzyladenine

Reaction 5: kinetin+UDP-D-glucose->kinetin-7-N-glucoside+UDP
kinetin + UDP-Glc → kinetin-7-N-glucoside + UDP
Compartment: cytosol

Reaction 6: cis-zeatin+UDP-D-glucose->cis-zeatin-7-N-glucoside+UDP
cis-zeatin + UDP-Glc → cis-zeatin-7-N-glucoside + UDP
Compartment: cytosol
Catalyst: UDP glucosyltransferase, hexosyltransferase activity (EC 2.4.1)
Where:
  UDP glucosyltransferase = any of LOC127766058, LOC127757681, LOC127757660, LOC127757671

Reaction 7: trans-zeatin-O-glucoside+UDP-D-glucose->trans-zeatin-O-glucoside-7-N-glucoside+UDP
trans-zeatin-O-glucoside + UDP-Glc → trans-zeatin-O-glucoside-7-N-glucoside + UDP
Compartment: cytosol

Participating genes (4): LOC127757660, LOC127757671, LOC127757681, LOC127766058

These steps make up the pathway: Cytokinins 7-N-glucoside biosynthesis
Plant Reactome R-OGL-1119292; GO: cytokinin biosynthetic process (GO:0009691)

Part of: Hormone signaling, transport, and metabolism